MapMan bin: Cell cycle organisation > mitosis and meiosis > chromatin condensation > condensin II complex > component CAP-H2
Species: Eragrostis curvula
Database: MapMan bin assignment (PLAZA 5.0)
Identifier: 13.3.1.3.3
Parent bin: Cell cycle organisation > mitosis and meiosis > chromatin condensation > condensin II complex

Genes assigned to this bin (1):
- EJB05_12263
